Amino acid metabolism > biosynthesis > shikimate family > shikimate pathway > 3-deoxy-D-arabino-heptulosonate 7-phosphate (DAHP) synthase
Brassica rapa, MapMan bin assignment (PLAZA 5.0)

Identifier: 4.1.5.1.1
Parent bin: Amino acid metabolism > biosynthesis > shikimate family > shikimate pathway

Genes assigned to this bin (5):
BraA01t00087Z, BraA01t00458Z, BraA07t31868Z, BraA08t34783Z, BraA09t39717Z
